Tyrosine metabolism - Liquorilactobacillus mali
KEGG pathway lmal00350
Organism: Liquorilactobacillus mali (Prokaryotes > Bacteria > Bacilli > Liquorilactobacillus)
Projected from a reference pathway through KEGG orthologs, so not all of it need apply to this organism.
Only part of this genome's gene assignments is listed here.
Class: Metabolism > Amino acid metabolism

Reactions:
- L-Tyrosine <=> 3-(4-Hydroxyphenyl)pyruvate. L-Tyrosine + 2-Oxoglutarate <=> 3-(4-Hydroxyphenyl)pyruvate + L-Glutamate (R00734, EC 2.6.1.1, 2.6.1.9). Catalysed by aspartate aminotransferase: LM596_04555; histidinol-phosphate aminotransferase: hisC (LM596_08785), hisC (LM596_09260).
- 4-Hydroxyphenylacetaldehyde => 4-Hydroxyphenylethanol. 4-Hydroxyphenylethanol + NAD+ <=> 4-Hydroxyphenylacetaldehyde + NADH + H+ (R04304, EC 1.1.1.90). Catalysed by aryl-alcohol dehydrogenase: LM596_11060.
- Succinate semialdehyde => Succinate. Succinate semialdehyde + NAD+ + H2O <=> Succinate + NADH + H+ (R00713, EC 1.2.1.16). Catalysed by succinate-semialdehyde dehydrogenase / glutarate-semialdehyde dehydrogenase: LM596_00675, LM596_09265, LM596_10235.
- Succinate semialdehyde => Succinate. Succinate semialdehyde + NADP+ + H2O <=> Succinate + NADPH + H+ (R00714, EC 1.2.1.16, 1.2.1.79). Catalysed by succinate-semialdehyde dehydrogenase / glutarate-semialdehyde dehydrogenase: LM596_00675, LM596_09265, LM596_10235.
- 3,4-Dihydroxyphenylethyleneglycol <=> 3,4-Dihydroxymandelaldehyde. 3,4-Dihydroxyphenylethyleneglycol + NAD+ <=> 3,4-Dihydroxymandelaldehyde + NADH + H+ (R04880, EC 1.1.1.1). Catalysed by acetaldehyde dehydrogenase / alcohol dehydrogenase: adhE (LM596_09920).
